Organism: Leifsonia soli. Proteins placed by automatic annotation (unreviewed entries).

Sub-pathway: 1,4-dihydroxy-2-naphthoate from chorismate
Step 2 of 7: 2-succinyl-5-enolpyruvyl-6-hydroxy-3-cyclohexene-1-carboxylic-acid synthase (EC 2.2.1.9). Genes: menD (BJ963_003077, A0A852T1T3)
  isochorismate + 2-oxoglutarate + H(+) = 5-enolpyruvoyl-6-hydroxy-2-succinyl-cyclohex-3-ene-1-carboxylate + CO2 [RHEA:25593]
Step 4 of 7: o-succinylbenzoate synthase (EC 4.2.1.113). Genes: menC (BJ963_003071, A0A852T3Y5)
  (1R,6R)-6-hydroxy-2-succinyl-cyclohexa-2,4-diene-1-carboxylate = 2-succinylbenzoate + H2O [RHEA:10196]
Step 6 of 7: 1,4-dihydroxy-2-naphthoyl-CoA synthase (EC 4.1.3.36). Genes: menB (BJ963_003072, A0A852T405)
  2-succinylbenzoyl-CoA + H(+) = 1,4-dihydroxy-2-naphthoyl-CoA + H2O [RHEA:26562]

Pathway: 1,4-dihydroxy-2-naphthoate biosynthesis (quinol/quinone metabolism) in Leifsonia soli.
